Amino Acid Metabolism in Streptomyces olivaceus NRRL B 3009
Subsystem of EMBL GEMs Streptomyces olivaceus NRRL B 3009, a genome-scale metabolic model of Streptomyces olivaceus NRRL B 3009. It holds 3 reactions and 5 genes.
The model file names no subsystems; reactions are grouped by the subsystem or pathway that their identifiers have in BiGG, VMH, KEGG or MetaCyc, so a group may be only a fragment of its pathway.

1. L-alanine dehydrogenase (ALAD_L), EC 1.4.1.1
   L-Alanine + H2O + NAD+ → H+ + NADH + Ammonium + Pyruvate  (cytosol)
   Genes: WP_031040756.1

2. Pyridoxal-5-phosphate synthase (PLPS)
   Glyceraldehyde 3-phosphate + L-Glutamine + Alpha-D-Ribose 5-phosphate → L-Glutamate + H+ + 3 H2O + Phosphate + Pyridoxal 5'-phosphate  (cytosol)
   Genes: pdxS and WP_031035698.1

3. Ornithine transacetylase (ORNTAC), EC 2.3.1.35
   N2-Acetyl-L-ornithine + L-Glutamate ⇌ N-Acetyl-L-glutamate + Ornithine  (cytosol)
   Genes: WP_031035586.1 or FYC74_RS14315

Genes: WP_031040756.1, WP_031035586.1, FYC74_RS14315, pdxS, WP_031035698.1